Molybdopterin biosynthesis in Leucobacter triazinivorans

Class: Cofactor biosynthesis. Proteins placed by automatic annotation (unreviewed entries).

Member: molybdopterin molybdotransferase (EC 2.10.1.1). Genes: EVS81_03075 (A0A4P6KEU1), EVS81_03150 (A0A4P6KKJ9)
  adenylyl-molybdopterin + molybdate = Mo-molybdopterin + AMP + H(+) [RHEA:35047]
Member: GTP 3',8-cyclase (EC 4.1.99.22). Genes: moaA (EVS81_03125, A0A4P6KCM9)
  GTP + AH2 + S-adenosyl-L-methionine = (8S)-3',8-cyclo-7,8-dihydroguanosine 5'-triphosphate + 5'-deoxyadenosine + L-methionine + A + H(+) [RHEA:49576]
Member: cyclic pyranopterin monophosphate synthase (EC 4.6.1.17). Genes: moaC (EVS81_03155, A0A4P6KCG2)
  (8S)-3',8-cyclo-7,8-dihydroguanosine 5'-triphosphate = cyclic pyranopterin phosphate + diphosphate [RHEA:49580]
Other members. Genes: EVS81_03160 (A0A4P6KDI7)
